A KEGG organism pathway
Organism: Mycolicibacterium sediminis (Prokaryotes > Bacteria > Actinomycetota > Mycolicibacterium)
Derived from the reference map by orthology, which does not show that the pathway is active here.

Genes:
  ligA (MSEDJ_32900): DNA ligase A [K01972; EC 6.5.1.2]
  MSEDJ_39440: DNA polymerase I [K02335; EC 2.7.7.7]
  MSEDJ_28120: ATP-dependent DNA helicase [K03657; EC 5.6.2.4]
  MSEDJ_28190: DNA helicase [K03657; EC 5.6.2.4]
  pcrA (MSEDJ_58460): DNA helicase [K03657; EC 5.6.2.4]
  uvrA_1 (MSEDJ_19570): excinuclease ABC subunit A [K03701]
  uvrA_2 (MSEDJ_28810): excinuclease ABC subunit A [K03701]
  uvrA_3 (MSEDJ_39660): excinuclease ABC subunit A [K03701]
  uvrB (MSEDJ_39530): excinuclease ABC subunit B [K03702]
  uvrC (MSEDJ_37840): excinuclease ABC subunit C [K03703]
  mfd (MSEDJ_57190): transcription-repair-coupling factor [K03723; EC 5.6.2.4]
  MSEDJ_00100: helicase [K10843; EC 5.6.2.4]
  MSEDJ_60180: hypothetical protein [K10843; EC 5.6.2.4]

The pathway described above: Nucleotide excision repair - Mycolicibacterium sediminis
KEGG pathway msei03420
Class: Genetic Information Processing > Replication and repair
